A KEGG organism pathway
Organism: Ottowia sp. oral taxon 894 (Prokaryotes > Bacteria > Betaproteobacteria > Ottowia)
Projected from a reference pathway through KEGG orthologs, so not all of it need apply to this organism.

[Reactions]
D-Glucose 1-phosphate => dTDP-glucose. dTTP + D-Glucose 1-phosphate <=> Diphosphate + dTDP-glucose (R02328, EC 2.7.7.24). Catalysed by glucose-1-phosphate thymidylyltransferase: ADJ79_07885.
dTDP-glucose => dTDP-4-oxo-6-deoxy-D-glucose. dTDP-glucose <=> dTDP-4-oxo-6-deoxy-D-glucose + H2O (R06513, EC 4.2.1.46). Catalysed by dTDP-glucose 4,6-dehydratase: ADJ79_07875.

This pathway is Acarbose and validamycin biosynthesis - Ottowia sp. oral taxon 894.
KEGG pathway oto00525
Class: Metabolism > Biosynthesis of other secondary metabolites
